One subsystem of AGORA2 Enterobacter cloacae ERR2221156, a genome-scale metabolic model of Enterobacter cloacae ERR2221156, version 2.01: 13 reactions and 15 genes.

reaction | equation | compartment | EC | gene rule | PMID
3-Hydroxyphenylacetate,NADH:oxygen oxidoreductase (3-hydroxylating) | 3-Hydroxyphenylacetate + H+ + NADH + O2 -> (3,4-dihydroxyphenyl)acetate + H2O + NAD+ | cytosol | 1.14.13.3 | ERR2221156.contigs.RAST.CDS.1161 | -
3,4-dihydroxyphenylacetate 2,3-dioxygenase | (3,4-dihydroxyphenyl)acetate + O2 -> 5-Carboxymethyl-2-hydroxymuconate semialdehyde + H+ | cytosol | 1.13.11.15 | ERR2221156.contigs.RAST.CDS.1167 | -
4 carboxy 2 hydroxymuconate 6 semialdehyde dehydrogenase | 5-Carboxymethyl-2-hydroxymuconate semialdehyde + H2O + NAD+ -> 5-Carboxymethyl-2-hydroxymuconate + 2 H+ + NADH | cytosol | 1.1.1.312 | ERR2221156.contigs.RAST.CDS.1168 | -
5 carboxymethyl 2 hydroxymuconate delta isomerase | 5-Carboxymethyl-2-hydroxymuconate <-> 5-Carboxy-2-oxohept-3-enedioate | cytosol | 5.3.3.10 | ERR2221156.contigs.RAST.CDS.1166 | -
5 carboxy 2 oxohept 3 enedioate decarboxylation | 5-Carboxy-2-oxohept-3-enedioate + H+ -> 2-Hydroxyhepta-2-4-dienedioate + CO2 | cytosol | 4.1.1.68 | ERR2221156.contigs.RAST.CDS.1169 | -
2-hydroxyhepta-2,4-diene-1,7-dioate isomerase | 2-Hydroxyhepta-2-4-dienedioate <-> 2-Oxohept-3-ene-1,7-dioate | cytosol | 4.1.1.68 | ERR2221156.contigs.RAST.CDS.1169 | -
2-oxo-hept-3-ene-1,7-dioate hydratase | 2-Oxohept-3-ene-1,7-dioate + H2O -> 2,4-Dihydroxyhept-2-enedioate | cytosol | 4.2.1.- | ERR2221156.contigs.RAST.CDS.1165 | -
2,4-dihydroxyhept-2-ene-1,7-dioic acid aldolase | 2,4-Dihydroxyhept-2-enedioate -> Pyruvate + Succinic semialdehyde | cytosol | 4.1.2.52 | ERR2221156.contigs.RAST.CDS.1164 | -
4-hydroxyphenylacetate,nadh[c]:oxygen oxidoreductase (3-hydroxylating) | 4-hydroxyphenylacetate + H+ + NADH + O2 -> (3,4-dihydroxyphenyl)acetate + H2O + NAD+ | cytosol | 1.14.13.3 | ERR2221156.contigs.RAST.CDS.1161 | -
prephenate dehydrogenase | NAD+ + Prephenate -> 3-(4-hydroxyphenyl)pyruvate + CO2 + NADH | cytosol | 1.3.1.12 | ERR2221156.contigs.RAST.CDS.3210 | -
Tyrosine Transaminase | 2-Oxoglutarate + L-tyrosine <-> 3-(4-hydroxyphenyl)pyruvate + L-glutamate | cytosol | 2.6.1.1, 2.6.1.5, 2.6.1.57, 2.6.1.9 | (ERR2221156.contigs.RAST.CDS.3036 or ERR2221156.contigs.RAST.CDS.1142 or ERR2221156.contigs.RAST.CDS.577 or ERR2221156.contigs.RAST.CDS.2084) or ERR2221156.contigs.RAST.CDS.1452 or (unknown gene and ERR2221156.contigs.RAST.CDS.4051) | -
PrephenateNADP+ oxidoreductase(decarboxylating) | NADP+ + Prephenate -> 3-(4-hydroxyphenyl)pyruvate + CO2 + NADPH | cytosol | 1.3.1.13 | ERR2221156.contigs.RAST.CDS.3210 | -
Tyramine:Oxygen Oxidoreductase (Deaminating) (Flavin-Containing) (Cytosol) | H2O + O2 + Tyramine -> (4-hydroxyphenyl)acetaldehyde + Hydrogen peroxide + Ammonium | cytosol | 1.4.3.21, 1.4.3.4, 1.4.9.2, 1.4.99.4 | ERR2221156.contigs.RAST.CDS.2703 | -

Subsystem: Tyrosine metabolism